Glycolysis in Corynebacterium wankanglinii

Class: Carbohydrate degradation. Proteins placed by automatic annotation (unreviewed entries).

Sub-pathway: D-glyceraldehyde 3-phosphate and glycerone phosphate from D-glucose
Step 2 of 4: glucose-6-phosphate isomerase (EC 5.3.1.9). Genes: pgi (HMA55_05635, A0A7H0KC75)
  alpha-D-glucose 6-phosphate = beta-D-fructose 6-phosphate [RHEA:11816]
Step 3 of 4: 6-phosphofructokinase (EC 2.7.1.11). Genes: pfkA (HMA55_06480, A0A7H0K7Y8)
  beta-D-fructose 6-phosphate + ATP = beta-D-fructose 1,6-bisphosphate + ADP + H(+) [RHEA:16109]
Step 4 of 4: fructose-bisphosphate aldolase (EC 4.1.2.13). Genes: fbaA (HMA55_08150, A0A7V9A274)
  beta-D-fructose 1,6-bisphosphate = D-glyceraldehyde 3-phosphate + dihydroxyacetone phosphate [RHEA:14729]

Sub-pathway: D-glyceraldehyde 3-phosphate from glycerone phosphate
Step 1 of 1: triose-phosphate isomerase (EC 5.3.1.1). Genes: tpiA (HMA55_03560, A0A7H0K8G5)
  D-glyceraldehyde 3-phosphate = dihydroxyacetone phosphate [RHEA:18585]

Sub-pathway: pyruvate from D-glyceraldehyde 3-phosphate
Step 2 of 5: phosphoglycerate kinase (EC 2.7.2.3). Genes: pgk (HMA55_03565, A0A7H0K8G6)
  (2R)-3-phosphoglycerate + ATP = (2R)-3-phospho-glyceroyl phosphate + ADP [RHEA:14801]
Step 3 of 5: phosphoglycerate mutase (2,3-diphosphoglycerate-dependent) (EC 5.4.2.11); phosphoglycerate mutase (2,3-diphosphoglycerate-independent) (EC 5.4.2.12). Genes: gpmA (HMA55_00060, A0A7H0KAL2)
  (2R)-2-phosphoglycerate = (2R)-3-phosphoglycerate [RHEA:15901]
Step 4 of 5: phosphopyruvate hydratase (EC 4.2.1.11). Genes: eno (HMA55_11060, A0A7H0K9C6)
  (2R)-2-phosphoglycerate = phosphoenolpyruvate + H2O [RHEA:10164]
Step 5 of 5: pyruvate kinase (EC 2.7.1.40). Genes: pyk (HMA55_04720, A0A7H0K8Z8)
  pyruvate + ATP = phosphoenolpyruvate + ADP + H(+) [RHEA:18157]
